A KEGG organism pathway
Organism: Fructilactobacillus vespulae (Prokaryotes > Bacteria > Bacilli > Fructilactobacillus)
Genes are placed on KEGG's reference pathway by orthology. The organism may not use every step.
Only part of this genome's gene assignments is listed here.

## Reactions
- Malonyl-[acp] methyl ester => 3-Ketoglutaryl-[acp] methyl ester. Malonyl-[acp] methyl ester + Malonyl-[acyl-carrier protein] <=> 3-Ketoglutaryl-[acp] methyl ester + CO2 + Acyl-carrier protein (R10115, EC 2.3.1.179). Catalysed by 3-oxoacyl-[acyl-carrier-protein] synthase II: fabF (R4B61_03165).
- Enoylglutaryl-[acp] methyl ester => Glutaryl-[acp] methyl ester. Enoylglutaryl-[acp] methyl ester + NADPH + H+ <=> Glutaryl-[acp] methyl ester + NADP+ (R10118, EC 1.3.1.10). Catalysed by enoyl-[acyl-carrier protein] reductase I: fabI (R4B61_03195).
- Glutaryl-[acp] methyl ester => 3-Ketopimeloyl-[acp] methyl ester. Glutaryl-[acp] methyl ester + Malonyl-[acyl-carrier protein] <=> 3-Ketopimeloyl-[acp] methyl ester + CO2 + Acyl-carrier protein (R10119, EC 2.3.1.179). Catalysed by 3-oxoacyl-[acyl-carrier-protein] synthase II: fabF.
- Enoylpimeloyl-[acp] methyl ester => Pimeloyl-[acyl-carrier protein] methyl ester. Enoylpimeloyl-[acp] methyl ester + NADPH + H+ <=> Pimeloyl-[acyl-carrier protein] methyl ester + NADP+ (R10122, EC 1.3.1.10). Catalysed by enoyl-[acyl-carrier protein] reductase I: fabI.

Name of this pathway: Biotin metabolism - Fructilactobacillus vespulae
KEGG pathway fvs00780
Class: Metabolism > Metabolism of cofactors and vitamins

Biotin (vitamin H or vitamin B7) is the essential cofactor of biotin-dependent carboxylases, such as pyruvate carboxylase and acetyl-CoA carboxylase. Mammals cannot synthesize biotin, while in bacteria, fungi, and plants it is synthesized from pimelate thioester through different pathways. In E. coli and many organisms, pimelate thioester is derived from malonyl-ACP. The pathway starts with the methylation to malonyl-ACP methyl ester, followed by the fatty acid chain elongation cycle to form pimeloyl-ACP methyl ester, which is then demethylated to form pimeloyl-ACP. Pimeloyl-ACP is converted to biotin through the final four steps in the biotin bicyclic ring assembly, which are conserved among biotin-producing organisms. In B. subtilis, biotin is derived from pimeloyl-ACP formed by oxidative cleavage of long-chain acyl-ACPs. Some bacteria synthesize biotin from pimeloyl-CoA derived from pimelate. Biotin is covalently attached to biotin-dependent carboxylase by biotin protein ligase, also known as holocarboxylase synthase in mammals, to form an active holocarboxylase. After degradation of the biotinylated carboxylase into biocytin, it is further degraded by biotinidase to release free biotin, which is recycled in holocarboxylase synthesis. Biotin is catabolized by beta-oxidation of the valeric acid side chain or oxidation of sulfur in the heterocyclic ring.
